L-leucine degradation in Podiceps cristatus

Class: Amino-acid degradation. Proteins placed by automatic annotation (unreviewed entries).

Sub-pathway: (S)-3-hydroxy-3-methylglutaryl-CoA from 3-isovaleryl-CoA
Step 1 of 3: isovaleryl-CoA dehydrogenase (EC 1.3.8.4); short-chain acyl-CoA dehydrogenase (EC 1.3.8.1). Genes: N338_08954 (A0A094LNS5)
  3-methylbutanoyl-CoA + oxidized [electron-transfer flavoprotein] + H(+) = 3-methylbut-2-enoyl-CoA + reduced [electron-transfer flavoprotein] [RHEA:12276]
  pentanoyl-CoA + oxidized [electron-transfer flavoprotein] + H(+) = (2E)-pentenoyl-CoA + reduced [electron-transfer flavoprotein] [RHEA:43456]
  hexanoyl-CoA + oxidized [electron-transfer flavoprotein] + H(+) = (2E)-hexenoyl-CoA + reduced [electron-transfer flavoprotein] [RHEA:43464]
  butanoyl-CoA + oxidized [electron-transfer flavoprotein] + H(+) = (2E)-butenoyl-CoA + reduced [electron-transfer flavoprotein] [RHEA:24004]
